Organism: Solitalea longa. Proteins placed by automatic annotation (unreviewed entries).

Member: alpha,alpha-trehalose-phosphate synthase (UDP-forming) (EC 2.4.1.15). Genes: C3K47_06280 (A0A2S5A4A6)
  D-glucose 6-phosphate + UDP-alpha-D-glucose = alpha,alpha-trehalose 6-phosphate + UDP + H(+) [RHEA:18889]

Pathway: trehalose biosynthesis (glycan biosynthesis) in Solitalea longa.
